A KEGG organism pathway
Organism: Malus domestica (apple) (Eukaryotes > Plants > Eudicots > Rose family)
Genes are placed on KEGG's reference pathway by orthology. The organism may not use every step.

Reactions
  Geranyl diphosphate => Geranyl phosphate. Geranyl diphosphate + H2O <=> Geranyl phosphate + Orthophosphate (R11551, EC 3.6.1.68). Catalysed by geranyl diphosphate phosphohydrolase: 103402740, 103451694.

The pathway described above: Monoterpenoid biosynthesis - Malus domestica (apple)
KEGG pathway mdm00902
Class: Metabolism > Metabolism of terpenoids and polyketides
